# Chlorocyclohexane and chlorobenzene degradation - Hydrogenophilus thermoluteolus
KEGG pathway htl00361
Organism: Hydrogenophilus thermoluteolus (Prokaryotes > Bacteria > other Pseudomonadota > Hydrogenophilus)
Projected from a reference pathway through KEGG orthologs, so not all of it need apply to this organism.
Class: Metabolism > Xenobiotics biodegradation and metabolism

Reactions
- Benzene => Phenol. Benzene + Oxygen + NADH + H+ <=> Phenol + NAD+ + H2O (R10042, EC 1.14.13.244). Catalysed by phenol/toluene 2-monooxygenase (NADH) P0/A0: HPTL_0057.
- Phenol => Catechol. Phenol + Oxygen + NADH + H+ <=> Catechol + NAD+ + H2O (R10043, EC 1.14.13.244). Catalysed by phenol/toluene 2-monooxygenase (NADH) P0/A0: HPTL_0057.
- 4-Chlorocatechol => 5-Chloro-2-hydroxymuconic semialdehyde. 4-Chlorocatechol + Oxygen <=> 5-Chloro-2-hydroxymuconic semialdehyde (R05406, EC 1.13.11.2). Catalysed by catechol 2,3-dioxygenase: HPTL_0060.
